L-proline biosynthesis in Mycetocola zhujimingii

Class: Amino-acid biosynthesis. Proteins placed by automatic annotation (unreviewed entries).

Sub-pathway: L-glutamate 5-semialdehyde from L-glutamate
Step 1 of 2: glutamate 5-kinase (EC 2.7.2.11). Genes: proB (DF223_02205, A0A2U1TH23)
  L-glutamate + ATP = L-glutamyl 5-phosphate + ADP [RHEA:14877]
Step 2 of 2: glutamate-5-semialdehyde dehydrogenase (EC 1.2.1.41). Genes: proA (DF223_02200, A0A2U1THC9)
  L-glutamate 5-semialdehyde + phosphate + NADP(+) = L-glutamyl 5-phosphate + NADPH + H(+) [RHEA:19541]

Sub-pathway: L-proline from L-glutamate 5-semialdehyde
Step 1 of 1: pyrroline-5-carboxylate reductase (EC 1.5.1.2). Genes: proC (DF223_14430, A0A2U1TAQ5)
  L-proline + NAD(+) = (S)-1-pyrroline-5-carboxylate + NADH + 2 H(+) [RHEA:14105]
  L-proline + NADP(+) = (S)-1-pyrroline-5-carboxylate + NADPH + 2 H(+) [RHEA:14109]

Not placed at a step:
Other members. Genes: rocD (DF223_09610, A0A2U1TDB5)
